Coenzyme F420 biosynthesis in Actinoplanes campanulatus

Class: Cofactor biosynthesis. Proteins placed by automatic annotation (unreviewed entries).

Member: phosphoenolpyruvate guanylyltransferase (EC 2.7.7.105). Genes: fbiD (FHR83_000805, A0A7W5ABJ5)
  phosphoenolpyruvate + GTP + H(+) = enolpyruvoyl-2-diphospho-5'-guanosine + diphosphate [RHEA:30519]
